One subsystem of AGORA2 Corynebacterium pseudodiphtheriticum ERR2221235, a genome-scale metabolic model of Corynebacterium pseudodiphtheriticum ERR2221235, version 2.01: 91 reactions and 61 genes.

1. 2-oxoglutarate reversible transport via symport
   2-Oxoglutarate [extracellular space] + H+ [extracellular space] <=> 2-Oxoglutarate [cytosol] + H+ [cytosol]
   Genes: ERR2221235.contigs.RAST.CDS.1072
   MetaNetX MNXR599

2. L-alanyl-L-aspartate transport via ABC system
   L-alanyl-L-aspartate [extracellular space] + ATP [cytosol] + H2O [cytosol] => ADP [cytosol] + L-alanyl-L-aspartate [cytosol] + H+ [cytosol] + phosphate [cytosol]
   Genes: (ERR2221235.contigs.RAST.CDS.862 or ERR2221235.contigs.RAST.CDS.660) or ERR2221235.contigs.RAST.CDS.863 or ERR2221235.contigs.RAST.CDS.1770 or (ERR2221235.contigs.RAST.CDS.662 or ERR2221235.contigs.RAST.CDS.661)
   MetaNetX MNXR66728

3. L-alanyl-L-glutamine transport via ABC system
   L-alanyl-L-glutamine [extracellular space] + ATP [cytosol] + H2O [cytosol] => ADP [cytosol] + L-alanyl-L-glutamine [cytosol] + H+ [cytosol] + phosphate [cytosol]
   Genes: (ERR2221235.contigs.RAST.CDS.660 or ERR2221235.contigs.RAST.CDS.862) or ERR2221235.contigs.RAST.CDS.863 or ERR2221235.contigs.RAST.CDS.1770 or (ERR2221235.contigs.RAST.CDS.661 or ERR2221235.contigs.RAST.CDS.662)
   MetaNetX MNXR66733

4. L-alanyl-L-glutamate transport via ABC system
   L-alanyl-L-glutamate [extracellular space] + ATP [cytosol] + H2O [cytosol] => ADP [cytosol] + L-alanyl-L-glutamate [cytosol] + H+ [cytosol] + phosphate [cytosol]
   Genes: (ERR2221235.contigs.RAST.CDS.660 or ERR2221235.contigs.RAST.CDS.862) or ERR2221235.contigs.RAST.CDS.863 or ERR2221235.contigs.RAST.CDS.1770 or (ERR2221235.contigs.RAST.CDS.661 or ERR2221235.contigs.RAST.CDS.662)
   MetaNetX MNXR27782

5. L-alanylglycine transport via ABC system
   L-alanylglycine [extracellular space] + ATP [cytosol] + H2O [cytosol] => ADP [cytosol] + L-alanylglycine [cytosol] + H+ [cytosol] + phosphate [cytosol]
   Genes: (ERR2221235.contigs.RAST.CDS.660 or ERR2221235.contigs.RAST.CDS.862) or ERR2221235.contigs.RAST.CDS.863 or ERR2221235.contigs.RAST.CDS.1770 or (ERR2221235.contigs.RAST.CDS.661 or ERR2221235.contigs.RAST.CDS.662)
   MetaNetX MNXR66734

6. L-alanyl-L-histidine transport via ABC system
   L-alanyl-L-histidine [extracellular space] + ATP [cytosol] + H2O [cytosol] => ADP [cytosol] + L-alanyl-L-histidine [cytosol] + H+ [cytosol] + phosphate [cytosol]
   Genes: (ERR2221235.contigs.RAST.CDS.660 or ERR2221235.contigs.RAST.CDS.862) or ERR2221235.contigs.RAST.CDS.863 or ERR2221235.contigs.RAST.CDS.1770 or (ERR2221235.contigs.RAST.CDS.662 or ERR2221235.contigs.RAST.CDS.661)
   MetaNetX MNXR66735

7. L-alanyl-L-leucine transport via ABC system
   L-alanyl-L-leucine [extracellular space] + ATP [cytosol] + H2O [cytosol] => ADP [cytosol] + L-alanyl-L-leucine [cytosol] + H+ [cytosol] + phosphate [cytosol]
   Genes: (ERR2221235.contigs.RAST.CDS.660 or ERR2221235.contigs.RAST.CDS.862) or ERR2221235.contigs.RAST.CDS.863 or ERR2221235.contigs.RAST.CDS.1770 or (ERR2221235.contigs.RAST.CDS.662 or ERR2221235.contigs.RAST.CDS.661)
   MetaNetX MNXR66736

8. L-alanyl-L-threonine transport via ABC system
   L-alanyl-L-threonine [extracellular space] + ATP [cytosol] + H2O [cytosol] => ADP [cytosol] + L-alanyl-L-threonine [cytosol] + H+ [cytosol] + phosphate [cytosol]
   Genes: (ERR2221235.contigs.RAST.CDS.862 or ERR2221235.contigs.RAST.CDS.660) or ERR2221235.contigs.RAST.CDS.863 or ERR2221235.contigs.RAST.CDS.1770 or (ERR2221235.contigs.RAST.CDS.661 or ERR2221235.contigs.RAST.CDS.662)
   MetaNetX MNXR79909

9. L-asparagine reversible transport via proton symport
   L-asparagine [extracellular space] + H+ [extracellular space] <=> L-asparagine [cytosol] + H+ [cytosol]
   MetaNetX MNXR849

10. L-asparate transport via proton symport (3 H)
   L-aspartate [extracellular space] + 3 H+ [extracellular space] => L-aspartate [cytosol] + 3 H+ [cytosol]
   Genes: unknown gene and ERR2221235.contigs.RAST.CDS.1071
   MetaNetX MNXR875

11. Benzamide transport via proton symport
   Benzamide [extracellular space] + H+ [extracellular space] <=> Benzamide [cytosol] + H+ [cytosol]

12. beta-glucuronidase reaction product export Benzoate
   benzoate [cytosol] => benzoate [extracellular space]

13. Calcium transport via proton antiport, irreversible
   calcium(2+) [extracellular space] + H+ [cytosol] => calcium(2+) [cytosol] + H+ [extracellular space]
   MetaNetX MNXR1036

14. cadmium transport out via ABC system, EC 3.6.3.3, 3.6.3.46
   ATP [cytosol] + Cadmium [cytosol] + H2O [cytosol] => ADP [cytosol] + Cadmium [extracellular space] + H+ [cytosol] + phosphate [cytosol]
   Genes: ERR2221235.contigs.RAST.CDS.998 or ERR2221235.contigs.RAST.CDS.1242
   MetaNetX MNXR19981

15. cadmium transport out via antiport, reversible
   Cadmium [cytosol] + H+ [extracellular space] + potassium [extracellular space] <=> Cadmium [extracellular space] + H+ [cytosol] + potassium [cytosol]
   Genes: ERR2221235.contigs.RAST.CDS.197 or ERR2221235.contigs.RAST.CDS.1186
   MetaNetX MNXR79902

16. potassium transport via uniport reversible (facilitated diffusion)
   potassium [extracellular space] <=> potassium [cytosol]
   MetaNetX MNXR3189

17. potassium proton antiporter irreversible
   H+ [extracellular space] + potassium [cytosol] => H+ [cytosol] + potassium [extracellular space]
   Genes: ERR2221235.contigs.RAST.CDS.1706 or ERR2221235.contigs.RAST.CDS.1707

18. Zinc transport out via antiport
   H+ [extracellular space] + potassium [extracellular space] + Zinc [cytosol] <=> H+ [cytosol] + potassium [cytosol] + Zinc [extracellular space]
   Genes: ERR2221235.contigs.RAST.CDS.197 or ERR2221235.contigs.RAST.CDS.1186
   MetaNetX MNXR27629

19. zinc transport via ABC system, EC 3.6.3.5
   ATP [cytosol] + H2O [cytosol] + Zinc [extracellular space] => ADP [cytosol] + H+ [cytosol] + phosphate [cytosol] + Zinc [cytosol]
   Genes: ERR2221235.contigs.RAST.CDS.1288 and (ERR2221235.contigs.RAST.CDS.1623 or ERR2221235.contigs.RAST.CDS.1287) and (ERR2221235.contigs.RAST.CDS.1434 or ERR2221235.contigs.RAST.CDS.1621 or ERR2221235.contigs.RAST.CDS.1286)
   MetaNetX MNXR5385

20. L-cysteinylglycine transport via ABC system
   ATP [cytosol] + L-cysteinylglycine [extracellular space] + H2O [cytosol] => ADP [cytosol] + L-cysteinylglycine [cytosol] + H+ [cytosol] + phosphate [cytosol]
   Genes: (ERR2221235.contigs.RAST.CDS.660 or ERR2221235.contigs.RAST.CDS.862) or ERR2221235.contigs.RAST.CDS.863 or ERR2221235.contigs.RAST.CDS.1770 or (ERR2221235.contigs.RAST.CDS.661 or ERR2221235.contigs.RAST.CDS.662)
   MetaNetX MNXR1130

21. choline transport via proton symport, reversible
   Choline [extracellular space] + H+ [extracellular space] <=> Choline [cytosol] + H+ [cytosol]
   Genes: ERR2221235.contigs.RAST.CDS.1082 or ERR2221235.contigs.RAST.CDS.240 or ERR2221235.contigs.RAST.CDS.1173 or ERR2221235.contigs.RAST.CDS.860
   MetaNetX MNXR1146

22. CO2 Transporter via Diffusion
   CO2 [extracellular space] <=> CO2 [cytosol]
   MetaNetX MNXR96810

23. cobalt transport in/out via permease (no H+)
   Co2+ [cytosol] <=> Co2+ [extracellular space]
   MetaNetX MNXR82021

24. deoxyadenosine transport in via proton symport reversible
   2-deoxyadenosine [extracellular space] + H+ [extracellular space] <=> 2-deoxyadenosine [cytosol] + H+ [cytosol]
   MetaNetX MNXR1406

25. M-diaminopimelic acid ABC transport
   meso-2,6-Diaminoheptanedioate [extracellular space] + ATP [cytosol] + H2O [cytosol] => meso-2,6-Diaminoheptanedioate [cytosol] + ADP [cytosol] + H+ [cytosol] + phosphate [cytosol]
   MetaNetX MNXR1433

26. iron (II) transport via ABC system
   ATP [cytosol] + Fe2+ [extracellular space] + H2O [cytosol] => ADP [cytosol] + Fe2+ [cytosol] + H+ [cytosol] + phosphate [cytosol]
   MetaNetX MNXR2211

27. iron (III) transport via ABC system, EC 3.6.3.30
   ATP [cytosol] + Fe3+ [extracellular space] + H2O [cytosol] => ADP [cytosol] + Fe3+ [cytosol] + H+ [cytosol] + phosphate [cytosol]
   MetaNetX MNXR2227

28. iron (III) dicitrate transport via ABC system
   ATP [cytosol] + 2 Citrate [extracellular space] + Fe3+ [extracellular space] + H2O [cytosol] => ADP [cytosol] + 2 Citrate [cytosol] + Fe3+ [cytosol] + H+ [cytosol] + phosphate [cytosol]
   Genes: ERR2221235.contigs.RAST.CDS.129 or (ERR2221235.contigs.RAST.CDS.2074 or ERR2221235.contigs.RAST.CDS.131)
   MetaNetX MNXR2236

29. Folate Transport via Proton Symport
   Folate [extracellular space] + H+ [extracellular space] <=> Folate [cytosol] + H+ [cytosol]
   MetaNetX MNXR99612

30. L-glutamine transport via ABC system, EC 3.6.3.21
   ATP [cytosol] + L-glutamine [extracellular space] + H2O [cytosol] => ADP [cytosol] + L-glutamine [cytosol] + H+ [cytosol] + phosphate [cytosol]
   Genes: unknown genes and ERR2221235.contigs.RAST.CDS.1348
   MetaNetX MNXR2704

31. L-glutamate transport via proton symport, reversible
   L-glutamate [extracellular space] + H+ [extracellular space] <=> L-glutamate [cytosol] + H+ [cytosol]
   Genes: ERR2221235.contigs.RAST.CDS.1604 or ERR2221235.contigs.RAST.CDS.1128
   MetaNetX MNXR31615

32. Glycyl-L-asparagine transport via ABC system
   ATP [cytosol] + Glycyl-L-asparagine [extracellular space] + H2O [cytosol] => ADP [cytosol] + Glycyl-L-asparagine [cytosol] + H+ [cytosol] + phosphate [cytosol]
   Genes: (ERR2221235.contigs.RAST.CDS.862 or ERR2221235.contigs.RAST.CDS.660) or ERR2221235.contigs.RAST.CDS.863 or ERR2221235.contigs.RAST.CDS.1770 or (ERR2221235.contigs.RAST.CDS.661 or ERR2221235.contigs.RAST.CDS.662)
   MetaNetX MNXR66738

33. Glycyl-L-aspartate transport via ABC system
   ATP [cytosol] + Glycyl-L-aspartate [extracellular space] + H2O [cytosol] => ADP [cytosol] + Glycyl-L-aspartate [cytosol] + H+ [cytosol] + phosphate [cytosol]
   Genes: (ERR2221235.contigs.RAST.CDS.660 or ERR2221235.contigs.RAST.CDS.862) or ERR2221235.contigs.RAST.CDS.863 or ERR2221235.contigs.RAST.CDS.1770 or (ERR2221235.contigs.RAST.CDS.662 or ERR2221235.contigs.RAST.CDS.661)
   MetaNetX MNXR66732

34. Glycine betaine transport via ABC system
   ATP [cytosol] + glycine betaine [extracellular space] + H2O [cytosol] => ADP [cytosol] + glycine betaine [cytosol] + H+ [cytosol] + phosphate [cytosol]
   Genes: ERR2221235.contigs.RAST.CDS.2237
   MetaNetX MNXR2744

35. sn-Glycerol 3-phosphate transport via ABC system, EC 3.6.3.20
   ATP [cytosol] + Glycerol 3-phosphate [extracellular space] + H2O [cytosol] => ADP [cytosol] + Glycerol 3-phosphate [cytosol] + H+ [cytosol] + phosphate [cytosol]
   Genes: ERR2221235.contigs.RAST.CDS.707
   MetaNetX MNXR2750

36. Gly-Cys ABC transporter
   ATP [cytosol] + Gly-Cys [extracellular space] + H2O [cytosol] => ADP [cytosol] + Gly-Cys [cytosol] + H+ [cytosol] + phosphate [cytosol]
   Genes: (ERR2221235.contigs.RAST.CDS.660 or ERR2221235.contigs.RAST.CDS.862) or ERR2221235.contigs.RAST.CDS.863 or ERR2221235.contigs.RAST.CDS.1770 or (ERR2221235.contigs.RAST.CDS.662 or ERR2221235.contigs.RAST.CDS.661)
   MetaNetX MNXR29608

37. Glycyl-L-glutamine transport via ABC system
   ATP [cytosol] + Glycyl-L-glutamine [extracellular space] + H2O [cytosol] => ADP [cytosol] + Glycyl-L-glutamine [cytosol] + H+ [cytosol] + phosphate [cytosol]
   Genes: (ERR2221235.contigs.RAST.CDS.660 or ERR2221235.contigs.RAST.CDS.862) or ERR2221235.contigs.RAST.CDS.863 or ERR2221235.contigs.RAST.CDS.1770 or (ERR2221235.contigs.RAST.CDS.662 or ERR2221235.contigs.RAST.CDS.661)
   MetaNetX MNXR66739

38. Glycyl-L-glutamate transport via ABC system
   ATP [cytosol] + Glycyl-L-glutamate [extracellular space] + H2O [cytosol] => ADP [cytosol] + Glycyl-L-glutamate [cytosol] + H+ [cytosol] + phosphate [cytosol]
   Genes: (ERR2221235.contigs.RAST.CDS.862 or ERR2221235.contigs.RAST.CDS.660) or ERR2221235.contigs.RAST.CDS.863 or ERR2221235.contigs.RAST.CDS.1770 or (ERR2221235.contigs.RAST.CDS.661 or ERR2221235.contigs.RAST.CDS.662)
   MetaNetX MNXR66729

39. Transport of Glycylleucine by the Apical Pept1 Amino Acid Transporters
   Glycylleucine [extracellular space] + H+ [extracellular space] => Glycylleucine [cytosol] + H+ [cytosol]
   Genes: (ERR2221235.contigs.RAST.CDS.862 or ERR2221235.contigs.RAST.CDS.660) or ERR2221235.contigs.RAST.CDS.863 or ERR2221235.contigs.RAST.CDS.1770 or (ERR2221235.contigs.RAST.CDS.661 or ERR2221235.contigs.RAST.CDS.662)
   MetaNetX MNXR100350

40. Glycyl-L-methionine transport via ABC system
   ATP [cytosol] + Glycyl-L-methionine [extracellular space] + H2O [cytosol] => ADP [cytosol] + Glycyl-L-methionine [cytosol] + H+ [cytosol] + phosphate [cytosol]
   Genes: (ERR2221235.contigs.RAST.CDS.862 or ERR2221235.contigs.RAST.CDS.660) or ERR2221235.contigs.RAST.CDS.863 or ERR2221235.contigs.RAST.CDS.1770 or (ERR2221235.contigs.RAST.CDS.661 or ERR2221235.contigs.RAST.CDS.662)
   MetaNetX MNXR66730

41. Glycyl-L-phenylalanine transport via ABC system
   ATP [cytosol] + Glycylphenylalanine [extracellular space] + H2O [cytosol] => ADP [cytosol] + Glycylphenylalanine [cytosol] + H+ [cytosol] + phosphate [cytosol]
   Genes: (ERR2221235.contigs.RAST.CDS.660 or ERR2221235.contigs.RAST.CDS.862) or ERR2221235.contigs.RAST.CDS.863 or ERR2221235.contigs.RAST.CDS.1770 or (ERR2221235.contigs.RAST.CDS.662 or ERR2221235.contigs.RAST.CDS.661)
   MetaNetX MNXR29610

42. Glycyl-L-proline transport via ABC system
   ATP [cytosol] + Glycylproline [extracellular space] + H2O [cytosol] => ADP [cytosol] + Glycylproline [cytosol] + H+ [cytosol] + phosphate [cytosol]
   Genes: (ERR2221235.contigs.RAST.CDS.862 or ERR2221235.contigs.RAST.CDS.660) or ERR2221235.contigs.RAST.CDS.863 or ERR2221235.contigs.RAST.CDS.1770 or (ERR2221235.contigs.RAST.CDS.662 or ERR2221235.contigs.RAST.CDS.661)
   MetaNetX MNXR27780

43. Glycyl-L-tyrosine transport via ABC system
   ATP [cytosol] + Glycyl-L-tyrosine [extracellular space] + H2O [cytosol] => ADP [cytosol] + Glycyl-L-tyrosine [cytosol] + H+ [cytosol] + phosphate [cytosol]
   Genes: (ERR2221235.contigs.RAST.CDS.862 or ERR2221235.contigs.RAST.CDS.660) or ERR2221235.contigs.RAST.CDS.863 or ERR2221235.contigs.RAST.CDS.1770 or (ERR2221235.contigs.RAST.CDS.662 or ERR2221235.contigs.RAST.CDS.661)
   MetaNetX MNXR29611

44. H2O Transport via Diffusion
   H2O [extracellular space] <=> H2O [cytosol]
   MetaNetX MNXR98641

45. Heme transport via ABC system, EC 3.6.3.41
   ATP [cytosol] + H2O [cytosol] + Protoheme [extracellular space] => ADP [cytosol] + H+ [cytosol] + Protoheme [cytosol] + phosphate [cytosol]
   MetaNetX MNXR76153

46. Mercury (Hg+2) ABC transporter
   ATP [cytosol] + H2O [cytosol] + Hg2+ [cytosol] => ADP [cytosol] + H+ [cytosol] + Hg2+ [extracellular space] + phosphate [cytosol]
   Genes: ERR2221235.contigs.RAST.CDS.998 or ERR2221235.contigs.RAST.CDS.1242
   MetaNetX MNXR2956

47. Hypoxanthine transport irreversible
   Hypoxanthine [extracellular space] => Hypoxanthine [cytosol]
   Genes: ERR2221235.contigs.RAST.CDS.175

48. L-isoleucine reversible transport via proton symport
   H+ [extracellular space] + L-isoleucine [extracellular space] <=> H+ [cytosol] + L-isoleucine [cytosol]
   Genes: ERR2221235.contigs.RAST.CDS.692 or ERR2221235.contigs.RAST.CDS.528
   MetaNetX MNXR3095

49. L-leucine reversible transport via proton symport
   H+ [extracellular space] + L-leucine [extracellular space] <=> H+ [cytosol] + L-leucine [cytosol]
   Genes: ERR2221235.contigs.RAST.CDS.528 or ERR2221235.contigs.RAST.CDS.692
   MetaNetX MNXR3223

50. L-Lactate Reversible Transport via Proton Symport
   H+ [extracellular space] + L-lactate [extracellular space] <=> H+ [cytosol] + L-lactate [cytosol]
   Genes: ERR2221235.contigs.RAST.CDS.886
   MetaNetX MNXR101277

51. na1[c]/malate symporter
   L-malate [extracellular space] + Sodium [extracellular space] <=> L-malate [cytosol] + Sodium [cytosol]
   Genes: ERR2221235.contigs.RAST.CDS.1072
   MetaNetX MNXR27594

52. L-malate reversible transport via proton symport
   H+ [extracellular space] + L-malate [extracellular space] <=> H+ [cytosol] + L-malate [cytosol]
   Genes: ERR2221235.contigs.RAST.CDS.1072
   MetaNetX MNXR3409

53. maltohexaose transport via ABC system
   ATP [cytosol] + H2O [cytosol] + Maltohexaose [extracellular space] => ADP [cytosol] + H+ [cytosol] + Maltohexaose [cytosol] + phosphate [cytosol]
   Genes: ERR2221235.contigs.RAST.CDS.709 or ERR2221235.contigs.RAST.CDS.710 or ERR2221235.contigs.RAST.CDS.708
   MetaNetX MNXR55687

54. Maltotriose transport via ABC system, EC 3.6.3
   ATP [cytosol] + H2O [cytosol] + maltotriose [extracellular space] => ADP [cytosol] + H+ [cytosol] + maltotriose [cytosol] + phosphate [cytosol]
   Genes: unknown gene and ERR2221235.contigs.RAST.CDS.710 and ERR2221235.contigs.RAST.CDS.709 and ERR2221235.contigs.RAST.CDS.708
   MetaNetX MNXR55689

55. maltose transport via ABC system, EC 3.6.3.19
   ATP [cytosol] + H2O [cytosol] + Maltose [extracellular space] => ADP [cytosol] + H+ [cytosol] + Maltose [cytosol] + phosphate [cytosol]
   Genes: ERR2221235.contigs.RAST.CDS.709 and ERR2221235.contigs.RAST.CDS.710 and ERR2221235.contigs.RAST.CDS.708
   MetaNetX MNXR3403

56. L-methionyl-L-alanine transport via ABC system
   ATP [cytosol] + H2O [cytosol] + L-methionyl-L-alanine [extracellular space] => ADP [cytosol] + H+ [cytosol] + L-methionyl-L-alanine [cytosol] + phosphate [cytosol]
   Genes: (ERR2221235.contigs.RAST.CDS.660 or ERR2221235.contigs.RAST.CDS.862) or ERR2221235.contigs.RAST.CDS.863 or ERR2221235.contigs.RAST.CDS.1770 or (ERR2221235.contigs.RAST.CDS.662 or ERR2221235.contigs.RAST.CDS.661)
   MetaNetX MNXR79907

57. D-methionine transport via ABC system
   ATP [cytosol] + H2O [cytosol] + D-Methionine [extracellular space] => ADP [cytosol] + H+ [cytosol] + D-Methionine [cytosol] + phosphate [cytosol]
   Genes: ERR2221235.contigs.RAST.CDS.802 and ERR2221235.contigs.RAST.CDS.800 and unknown gene
   MetaNetX MNXR3489

58. L-methionine S-oxide transport via ABC system
   ATP [cytosol] + H2O [cytosol] + L-Methionine Sulfoxide [extracellular space] => ADP [cytosol] + H+ [cytosol] + L-Methionine Sulfoxide [cytosol] + phosphate [cytosol]
   Genes: unknown gene and ERR2221235.contigs.RAST.CDS.800 and ERR2221235.contigs.RAST.CDS.802
   MetaNetX MNXR3496

59. L-methionine R-oxide transport via ABC system
   ATP [cytosol] + H2O [cytosol] + L-methionine-R-sulfoxide [extracellular space] => ADP [cytosol] + H+ [cytosol] + L-methionine-R-sulfoxide [cytosol] + phosphate [cytosol]
   Genes: ERR2221235.contigs.RAST.CDS.802 and ERR2221235.contigs.RAST.CDS.800 and unknown gene
   MetaNetX MNXR27805

60. L-methionine transport via ABC system
   ATP [cytosol] + H2O [cytosol] + L-methionine [extracellular space] => ADP [cytosol] + H+ [cytosol] + L-methionine [cytosol] + phosphate [cytosol]
   Genes: unknown gene and ERR2221235.contigs.RAST.CDS.802 and ERR2221235.contigs.RAST.CDS.800
   MetaNetX MNXR3503

61. magnesium transport via ABC system, EC 3.6.3.2
   ATP [cytosol] + H2O [cytosol] + magnesium [extracellular space] => ADP [cytosol] + H+ [cytosol] + magnesium [cytosol] + phosphate [cytosol]
   MetaNetX MNXR3513

62. Menaquinone secretion (menaquinone 7)
   Menaquinone 7 [extracellular space] => Menaquinone 7 [cytosol]
   MetaNetX MNXR80882

63. manganese transport via ABC system, EC 3.6.3.35
   ATP [cytosol] + H2O [cytosol] + Mn2+ [extracellular space] => ADP [cytosol] + H+ [cytosol] + Mn2+ [cytosol] + phosphate [cytosol]
   Genes: ERR2221235.contigs.RAST.CDS.1436 and ERR2221235.contigs.RAST.CDS.1624 and unknown gene and ERR2221235.contigs.RAST.CDS.1435
   MetaNetX MNXR19986

64. sodium transport out via proton antiport
   H+ [extracellular space] + Sodium [cytosol] => H+ [cytosol] + Sodium [extracellular space]
   Genes: ERR2221235.contigs.RAST.CDS.1485 or (ERR2221235.contigs.RAST.CDS.1485 and unknown gene)

65. Transport of Ammonium ion, EC 3.2.1.18
   Ammonium [extracellular space] <=> Ammonium [cytosol]
   MetaNetX MNXR82602

66. O2 transport in via diffusion
   O2 [extracellular space] => O2 [cytosol]

67. Octadecanoate transport via proton symport
   H+ [extracellular space] + octadecanoate (n-C18:0) [extracellular space] => H+ [cytosol] + octadecanoate (n-C18:0) [cytosol]
   MetaNetX MNXR3943

68. Oxalate secretion by diffusion
   oxalate(2-) [cytosol] => oxalate(2-) [extracellular space]

69. Lead (Pb+2) ABC transporter
   ATP [cytosol] + H2O [cytosol] + Lead [cytosol] => ADP [cytosol] + H+ [cytosol] + Lead [extracellular space] + phosphate [cytosol]
   Genes: ERR2221235.contigs.RAST.CDS.998 or ERR2221235.contigs.RAST.CDS.1242
   MetaNetX MNXR94339

70. phosphate transport via ABC system, EC 3.6.3.27
   ATP [cytosol] + H2O [cytosol] + phosphate [extracellular space] => ADP [cytosol] + H+ [cytosol] + 2 phosphate [cytosol]
   Genes: ERR2221235.contigs.RAST.CDS.1247 and ERR2221235.contigs.RAST.CDS.1249 and ERR2221235.contigs.RAST.CDS.1246 and ERR2221235.contigs.RAST.CDS.1248
   MetaNetX MNXR4293

71. PIt7ir
   3 Sodium [extracellular space] + phosphate [extracellular space] => 3 Sodium [cytosol] + phosphate [cytosol]
   Genes: ERR2221235.contigs.RAST.CDS.1666

72. Transport of Proline via Pat4
   L-proline [extracellular space] <=> L-proline [cytosol]
   Genes: ERR2221235.contigs.RAST.CDS.1060
   MetaNetX MNXR4457

73. L-proline transport via ABC system
   ATP [cytosol] + H2O [cytosol] + L-proline [extracellular space] => ADP [cytosol] + H+ [cytosol] + phosphate [cytosol] + L-proline [cytosol]
   Genes: ERR2221235.contigs.RAST.CDS.2237
   MetaNetX MNXR4453

74. L proline transport in via proton symport
   H+ [extracellular space] + L-proline [extracellular space] => H+ [cytosol] + L-proline [cytosol]
   Genes: ERR2221235.contigs.RAST.CDS.1060

75. Na+/Proline-L Symporter
   Sodium [extracellular space] + L-proline [extracellular space] => Sodium [cytosol] + L-proline [cytosol]
   Genes: ERR2221235.contigs.RAST.CDS.1910 or ERR2221235.contigs.RAST.CDS.1909
   MetaNetX MNXR103197

76. Putrescine-ABC transport, EC 3.6.3.31
   ATP [cytosol] + H2O [cytosol] + Putrescine [extracellular space] => ADP [cytosol] + H+ [cytosol] + phosphate [cytosol] + Putrescine [cytosol]
   Genes: ERR2221235.contigs.RAST.CDS.773 and unknown genes
   MetaNetX MNXR29076

77. riboflavin transport in via proton symport reversible
   H+ [extracellular space] + Riboflavin [extracellular space] <=> H+ [cytosol] + Riboflavin [cytosol]
   MetaNetX MNXR4624

78. L-serine reversible transport via proton symport
   H+ [extracellular space] + L-serine [extracellular space] <=> H+ [cytosol] + L-serine [cytosol]
   Genes: ERR2221235.contigs.RAST.CDS.742 or ERR2221235.contigs.RAST.CDS.786
   MetaNetX MNXR104352

79. spermidine transport via ABC system, EC 3.6.3.31
   ATP [cytosol] + H2O [cytosol] + Spermidine [extracellular space] => ADP [cytosol] + H+ [cytosol] + phosphate [cytosol] + Spermidine [cytosol]
   Genes: unknown genes and ERR2221235.contigs.RAST.CDS.773
   MetaNetX MNXR29075

80. Succintate transport via proton symport (3 H)
   3 H+ [extracellular space] + Succinate [extracellular space] => 3 H+ [cytosol] + Succinate [cytosol]
   Genes: unknown gene and ERR2221235.contigs.RAST.CDS.1071
   MetaNetX MNXR4948

81. succinate transport via proton symport
   H+ [extracellular space] + Succinate [extracellular space] <=> H+ [cytosol] + Succinate [cytosol]
   MetaNetX MNXR4949

82. sulfate transport via ABC system, EC 3.6.3.25
   ATP [cytosol] + H2O [cytosol] + sulfate [extracellular space] => ADP [cytosol] + H+ [cytosol] + phosphate [cytosol] + sulfate [cytosol]
   Genes: ERR2221235.contigs.RAST.CDS.1688
   MetaNetX MNXR4968

83. thiamine transport via ABC system
   ATP [cytosol] + H2O [cytosol] + Thiamin [extracellular space] => ADP [cytosol] + H+ [cytosol] + phosphate [cytosol] + Thiamin [cytosol]
   Genes: unknown gene and ERR2221235.contigs.RAST.CDS.1494 and ERR2221235.contigs.RAST.CDS.1493
   MetaNetX MNXR5051

84. L-tyrosine reversible transport via proton symport
   H+ [extracellular space] + L-tyrosine [extracellular space] <=> H+ [cytosol] + L-tyrosine [cytosol]
   MetaNetX MNXR5180

85. uracil transport in via proton symport reversible
   H+ [extracellular space] + uracil [extracellular space] <=> H+ [cytosol] + uracil [cytosol]
   Genes: ERR2221235.contigs.RAST.CDS.2224
   MetaNetX MNXR5294

86. L-valine reversible transport via proton symport
   H+ [extracellular space] + L-valine [extracellular space] <=> H+ [cytosol] + L-valine [cytosol]
   Genes: ERR2221235.contigs.RAST.CDS.692 or ERR2221235.contigs.RAST.CDS.528
   MetaNetX MNXR5323

87. Major Facilitator (Mfs) Tcdb:2.A.18.6.3
   L-glutamate [extracellular space] + Sodium [extracellular space] => L-glutamate [cytosol] + Sodium [cytosol]
   Genes: ERR2221235.contigs.RAST.CDS.1128 or ERR2221235.contigs.RAST.CDS.1604

88. Y+Lat2 Utilized Transport
   L-arginine [extracellular space] + Ornithine [cytosol] <=> L-arginine [cytosol] + Ornithine [extracellular space]
   Genes: ERR2221235.contigs.RAST.CDS.1996
   MetaNetX MNXR30738

89. Major Facilitator(MFS) TCDB:2.A.1.14.6
   Chloride [extracellular space] <=> Chloride [cytosol]
   MetaNetX MNXR1218

90. Copper transport via ABC system, EC 3.6.3.4
   ATP [cytosol] + Cu2+ [extracellular space] + H2O [cytosol] => ADP [cytosol] + Cu2+ [cytosol] + H+ [cytosol] + phosphate [cytosol]
   Genes: ERR2221235.contigs.RAST.CDS.1242 or ERR2221235.contigs.RAST.CDS.998
   MetaNetX MNXR19990

91. Copper export via ATPase, EC 3.6.3, 3.6.3.4
   ATP [cytosol] + Cu2+ [cytosol] + H2O [cytosol] => ADP [cytosol] + Cu2+ [extracellular space] + H+ [cytosol] + phosphate [cytosol]
   Genes: ERR2221235.contigs.RAST.CDS.1242 or ERR2221235.contigs.RAST.CDS.998
   MetaNetX MNXR19990

Subsystem: Transport, extracellular